Pathway: Glutathione metabolism - Acidithiobacillus ferridurans
KEGG pathway afj00480
Organism: Acidithiobacillus ferridurans (Prokaryotes > Bacteria > other Pseudomonadota > Acidithiobacillus)
Projected from a reference pathway through KEGG orthologs, so not all of it need apply to this organism.
Class: Metabolism > Metabolism of other amino acids

## Glutathione biosynthesis, glutamate => glutathione (module M00118, complete in this genome)
Step 1: L-Glutamate => gamma-L-Glutamyl-L-cysteine. ATP + L-Glutamate + L-Cysteine <=> ADP + Orthophosphate + gamma-L-Glutamyl-L-cysteine (R00894, EC 6.3.2.2). Catalysed by glutamate---cysteine ligase: AFERRID_10120.
Step 2: gamma-L-Glutamyl-L-cysteine => Glutathione. ATP + gamma-L-Glutamyl-L-cysteine + Glycine <=> ADP + Orthophosphate + Glutathione (R00497, EC 6.3.2.3). Catalysed by glutathione synthase: AFERRID_10110.

## Further reactions
NADPH + Glutathione disulfide => NADP+ + Glutathione. 2 Glutathione + NADP+ <=> Glutathione disulfide + NADPH + H+ (R00115, EC 1.8.1.7). Catalysed by glutathione reductase (NADPH): AFERRID_10410, AFERRID_25020, AFERRID_26790.
Cys-Gly => Glycine + L-Cysteine. Cys-Gly + H2O <=> L-Cysteine + Glycine (R00899, EC 3.4.11.1, 3.4.11.2). Catalysed by leucyl aminopeptidase: AFERRID_03190; aminopeptidase N: AFERRID_28420.
RX + Glutathione => R-S-Glutathione. RX + Glutathione <=> Halide + R-S-Glutathione (R03522, EC 2.5.1.18). Catalysed by glutathione S-transferase: AFERRID_05540, AFERRID_22970, AFERRID_25060, AFERRID_26830.
R-S-Cysteinylglycine => S-Substituted L-cysteine + Glycine. R-S-Cysteinylglycine + H2O <=> S-Substituted L-cysteine + Glycine (R04951, EC 3.4.11.1, 3.4.11.2). Catalysed by leucyl aminopeptidase: AFERRID_03190; aminopeptidase N: AFERRID_28420.
Glutathione => Glutathione disulfide. 2 Glutathione + ROOH <=> Glutathione disulfide + H2O + ROH (R12578, EC 1.11.1.27). Catalysed by glutathione-dependent peroxiredoxin: AFERRID_10400.
NADP+ => NADPH. Isocitrate + NADP+ <=> 2-Oxoglutarate + CO2 + NADPH + H+ (R00267, EC 1.1.1.42). Catalysed by isocitrate dehydrogenase: AFERRID_16600.
NADP+ => NADPH. 6-Phospho-D-gluconate + NADP+ <=> D-Ribulose 5-phosphate + CO2 + NADPH + H+ (R01528, EC 1.1.1.44). Catalysed by 6-phosphogluconate dehydrogenase: AFERRID_00630, AFERRID_30120.
NADP+ => NADPH. beta-D-Glucose 6-phosphate + NADP+ <=> D-Glucono-1,5-lactone 6-phosphate + NADPH + H+ (R02736, EC 1.1.1.363, 1.1.1.49). Catalysed by glucose-6-phosphate 1-dehydrogenase: AFERRID_00640, AFERRID_01200, AFERRID_30130.
Putrescine => Spermidine. S-Adenosylmethioninamine + Putrescine <=> 5'-Methylthioadenosine + Spermidine (R01920, EC 2.5.1.16). Catalysed by spermidine synthase: AFERRID_12540, AFERRID_12600.
Cadaverine => Aminopropylcadaverine. S-Adenosylmethioninamine + Cadaverine <=> 5'-Methylthioadenosine + Aminopropylcadaverine (R08359, EC 2.5.1.16). Catalysed by spermidine synthase: AFERRID_12540, AFERRID_12600.

## Other genes on the map
AFERRID_11080: Stringent starvation protein

## Modules complete in this genome
Glutathione biosynthesis, glutamate => glutathione (M00118)
